2-deoxy-D-ribose 1-phosphate degradation in Halorientalis regularis

Class: Carbohydrate degradation. Proteins placed by automatic annotation (unreviewed entries).

Sub-pathway: D-glyceraldehyde 3-phosphate and acetaldehyde from 2-deoxy-alpha-D-ribose 1-phosphate
Step 2 of 2: deoxyribose-phosphate aldolase (EC 4.1.2.4). Genes: deoC (SAMN05216218_103202, A0A1G7HXQ3)
  2-deoxy-D-ribose 5-phosphate = D-glyceraldehyde 3-phosphate + acetaldehyde [RHEA:12821]
